A KEGG organism pathway
Organism: Hymenobacter cellulosilyticus (Prokaryotes > Bacteria > Bacteroidota > Hymenobacter)
Derived from the reference map by orthology, which does not show that the pathway is active here.

[Reactions]
- Glutaryl-CoA => Crotonoyl-CoA. Glutaryl-CoA + Electron-transferring flavoprotein <=> Crotonoyl-CoA + Reduced electron-transferring flavoprotein + CO2 (R02488, EC 1.3.8.6). Catalysed by glutaryl-CoA dehydrogenase: MUN79_28185.
- Acetoacetyl-CoA => Acetyl-CoA. 2 Acetyl-CoA <=> CoA + Acetoacetyl-CoA (R00238, EC 2.3.1.9). Catalysed by acetyl-CoA C-acetyltransferase: MUN79_17270.
- L-Lysine <=> D-Lysine (R00460, EC 5.1.1.10). Catalysed by amino-acid racemase: MUN79_18005.
- L-2-Aminoadipate 6-semialdehyde <=> L-2-Aminoadipate (R13037). Catalysed by L-aminoadipate-semialdehyde dehydrogenase: MUN79_00020.
- [Dihydrolipoyllysine-residue succinyltransferase] S-glutaryldihydrolipoyllysine => Glutaryl-CoA. Glutaryl-CoA + Enzyme N6-(dihydrolipoyl)lysine <=> CoA + [Dihydrolipoyllysine-residue succinyltransferase] S-glutaryldihydrolipoyllysine (R02571, EC 2.3.1.61). Catalysed by 2-oxoglutarate dehydrogenase E2 component (dihydrolipoamide succinyltransferase): MUN79_18310.
- Enzyme N6-(dihydrolipoyl)lysine => Enzyme N6-(lipoyl)lysine. Enzyme N6-(dihydrolipoyl)lysine + NAD+ <=> Enzyme N6-(lipoyl)lysine + NADH + H+ (R07618, EC 1.8.1.4). Catalysed by dihydrolipoyl dehydrogenase: lpdA (MUN79_12890).

Name of this pathway: Lysine degradation - Hymenobacter cellulosilyticus
KEGG pathway hcu00310
Class: Metabolism > Amino acid metabolism
